Organism: Hymenobacter elongatus. Proteins placed by automatic annotation (unreviewed entries).

Sub-pathway: thiamine diphosphate from thiamine phosphate
Step 1 of 1: thiamine-phosphate kinase (EC 2.7.4.16). Genes: thiL (E5J99_04965, A0A4Z0PPL8)
  thiamine phosphate + ATP = thiamine diphosphate + ADP [RHEA:15913]

Pathway: thiamine diphosphate biosynthesis (cofactor biosynthesis) in Hymenobacter elongatus.
